Ribosome biogenesis in eukaryotes - Pseudomonas lalucatii
KEGG pathway plau03008
Organism: Pseudomonas lalucatii (Prokaryotes > Bacteria > other Gammaproteobacteria > Pseudomonas)
Projected from a reference pathway through KEGG orthologs, so not all of it need apply to this organism.
Only part of this genome's gene assignments is listed here.
Class: Genetic Information Processing > Translation

Ribosomes are the cellular factories responsible for making proteins. In eukaryotes, ribosome biogenesis involves the production and correct assembly of four rRNAs and about 80 ribosomal proteins. It requires hundreds of factors not present in the mature particle. In the absence of these proteins, ribosome biogenesis is stalled and cell growth is terminated even under optimal growth conditions. The primary pre-rRNA transcript is assembled into the 90S pre-ribosome, which contains both 40S and 60S assembly factors. Within this complex, the pre-rRNA is cleaved. pre-60S ribosomes are subjected to several sequential processing steps in the nucleoplasm involving numerous assembly intermediates before it is exported to the cytoplasm and matured into the 60S ribosomal subunit. The pre-40S ribosome is matured to the small ribosomal subunit in the cytoplasm by cleavage.

## Genes
orn (I0D68_06925): oligoribonuclease [K13288; EC 3.1.-.-]
